L-valine biosynthesis in Capsicum baccatum

Class: Amino-acid biosynthesis. Proteins placed by automatic annotation (unreviewed entries).

Sub-pathway: L-valine from pyruvate
Step 1 of 4: acetolactate synthase (EC 2.2.1.6). Genes: CQW23_14511 (A0A2G2WJD1), CQW23_10091 (A0A2G2WYM1)
  2 pyruvate + H(+) = (2S)-2-acetolactate + CO2 [RHEA:25249]
Step 2 of 4: ketol-acid reductoisomerase (NADP(+)) (EC 1.1.1.86); ketol-acid reductoisomerase [NAD(P)(+)] (EC 1.1.1.383). Genes: CQW23_17657 (A0A2G2WEI4)
  (2R)-2,3-dihydroxy-3-methylbutanoate + NADP(+) = (2S)-2-acetolactate + NADPH + H(+) [RHEA:22068]
  (2R,3R)-2,3-dihydroxy-3-methylpentanoate + NADP(+) = (S)-2-ethyl-2-hydroxy-3-oxobutanoate + NADPH + H(+) [RHEA:13493]

Not placed at a step:
Other members. Genes: CQW23_27656 (A0A2G2VEG3), CQW23_06206 (A0A2G2X2M4), CQW23_06207 (A0A2G2X2N6), CQW23_07139 (A0A2G2X5C8)
